A KEGG organism pathway
Organism: Buttiauxella selenatireducens (Prokaryotes > Bacteria > Enterobacteria > Buttiauxella)
Genes are placed on KEGG's reference pathway by orthology. The organism may not use every step.
Only part of this genome's gene assignments is listed here.

[Reaction sequence 1]
(1) D-Fructose 6-phosphate => D-Glucosamine 6-phosphate. L-Glutamine + D-Fructose 6-phosphate <=> L-Glutamate + D-Glucosamine 6-phosphate (R00768, EC 2.6.1.16). Catalysed by glutamine---fructose-6-phosphate transaminase (isomerizing): glmS (RHD99_23850).
(2) D-Glucosamine 6-phosphate <=> alpha-D-Glucosamine 1-phosphate. alpha-D-Glucosamine 1-phosphate <=> D-Glucosamine 6-phosphate (R02060, EC 5.4.2.10). Catalysed by phosphoglucosamine mutase: glmM (RHD99_02490).
(3) alpha-D-Glucosamine 1-phosphate => N-Acetyl-alpha-D-glucosamine 1-phosphate. Acetyl-CoA + alpha-D-Glucosamine 1-phosphate <=> CoA + N-Acetyl-alpha-D-glucosamine 1-phosphate (R05332, EC 2.3.1.157). Catalysed by bifunctional UDP-N-acetylglucosamine pyrophosphorylase / glucosamine-1-phosphate N-acetyltransferase: glmU (RHD99_23845).
(4) N-Acetyl-alpha-D-glucosamine 1-phosphate => UDP-N-acetyl-alpha-D-glucosamine. UTP + N-Acetyl-alpha-D-glucosamine 1-phosphate <=> Diphosphate + UDP-N-acetyl-alpha-D-glucosamine (R00416, EC 2.7.7.23). Catalysed by bifunctional UDP-N-acetylglucosamine pyrophosphorylase / glucosamine-1-phosphate N-acetyltransferase: glmU.
(5) UDP-N-acetyl-alpha-D-glucosamine => UDP-N-acetyl-3-(1-carboxyvinyl)-D-glucosamine. Phosphoenolpyruvate + UDP-N-acetyl-alpha-D-glucosamine <=> UDP-N-acetyl-3-(1-carboxyvinyl)-D-glucosamine + Orthophosphate (R00660, EC 2.5.1.7). Catalysed by UDP-N-acetylglucosamine 1-carboxyvinyltransferase: murA (RHD99_02415).
(6) UDP-N-acetyl-3-(1-carboxyvinyl)-D-glucosamine => UDP-N-acetylmuramate. UDP-N-acetylmuramate + NAD+ <=> UDP-N-acetyl-3-(1-carboxyvinyl)-D-glucosamine + NADH + H+ (R03191, EC 1.3.1.98). Catalysed by UDP-N-acetylmuramate dehydrogenase: murB (RHD99_22635). Alternatively: UDP-N-acetylmuramate + NADP+ <=> UDP-N-acetyl-3-(1-carboxyvinyl)-D-glucosamine + NADPH + H+ (R03192, EC 1.3.1.98). Catalysed by UDP-N-acetylmuramate dehydrogenase: murB.

[Reaction sequence 2]
(1) alpha-D-Glucose => alpha-D-Glucose 6-phosphate. ATP + alpha-D-Glucose <=> ADP + alpha-D-Glucose 6-phosphate (R01786, EC 2.7.1.2). Catalysed by glucokinase: glk (RHD99_06310).
(2) alpha-D-Glucose 6-phosphate <=> D-Glucose 1-phosphate. D-Glucose 1-phosphate <=> alpha-D-Glucose 6-phosphate (R00959, EC 5.4.2.2). Catalysed by phosphoglucomutase: pgm (RHD99_17550).
(3) D-Glucose 1-phosphate <=> UDP-glucose. UTP + D-Glucose 1-phosphate <=> Diphosphate + UDP-glucose (R00289, EC 2.7.7.9). Catalysed by UTP--glucose-1-phosphate uridylyltransferase: galF (RHD99_08050), galU (RHD99_13045).

[Reaction sequence 3]
(1) D-Fructose 6-phosphate <=> D-Mannose 6-phosphate. D-Mannose 6-phosphate <=> D-Fructose 6-phosphate (R00772, EC 5.3.1.8). Catalysed by mannose-6-phosphate isomerase: manA (RHD99_12765).
(2) D-Mannose 6-phosphate <=> D-Mannose 1-phosphate (R01818, EC 5.4.2.8). Catalysed by phosphomannomutase: cpsG (RHD99_08020).
(3) D-Mannose 1-phosphate <=> GDP-mannose. GTP + D-Mannose 1-phosphate <=> Diphosphate + GDP-mannose (R00885, EC 2.7.7.13). Catalysed by mannose-1-phosphate guanylyltransferase: cpsB (RHD99_08015).

[Reaction sequence 4]
(1) alpha-D-Galactose => alpha-D-Galactose 1-phosphate. ATP + alpha-D-Galactose <=> ADP + alpha-D-Galactose 1-phosphate (R01092, EC 2.7.1.6). Catalysed by galactokinase: galK (RHD99_07180).
(2) alpha-D-Galactose 1-phosphate <=> UDP-alpha-D-galactose. UDP-glucose + alpha-D-Galactose 1-phosphate <=> D-Glucose 1-phosphate + UDP-alpha-D-galactose (R00955, EC 2.7.7.12). Catalysed by UDPglucose--hexose-1-phosphate uridylyltransferase: galT (RHD99_07185).

[Further reactions]
- 1,6-Anhydro-N-acetyl-beta-muramate => N-Acetylmuramic acid 6-phosphate. ATP + 1,6-Anhydro-N-acetyl-beta-muramate + H2O <=> ADP + N-Acetylmuramic acid 6-phosphate (R12755, EC 2.7.1.170). Catalysed by anhydro-N-acetylmuramic acid kinase: anmK (RHD99_10605).
- N-Acetyl-D-glucosamine => N-Acetyl-D-glucosamine 6-phosphate. ATP + N-Acetyl-D-glucosamine <=> ADP + N-Acetyl-D-glucosamine 6-phosphate (R01201, EC 2.7.1.59). Catalysed by N-acetylglucosamine kinase: nagK (RHD99_15160).
- UDP-glucose <=> UDP-alpha-D-galactose (R00291, EC 5.1.3.2). Catalysed by UDP-glucose 4-epimerase: galE (RHD99_07190), galE (RHD99_09390).
- D-Glucosamine 6-phosphate => D-Fructose 6-phosphate. D-Glucosamine 6-phosphate + H2O <=> D-Fructose 6-phosphate + Ammonia (R00765, EC 3.5.99.6). Catalysed by glucosamine-6-phosphate deaminase: nagB (RHD99_17600).
- UDP-N-acetyl-alpha-D-glucosamine <=> UDP-N-acetyl-D-mannosamine (R00420, EC 5.1.3.14). Catalysed by UDP-N-acetylglucosamine 2-epimerase (non-hydrolysing): wecB (RHD99_22985).
- N-Acetyl-D-glucosamine 6-phosphate => D-Glucosamine 6-phosphate. N-Acetyl-D-glucosamine 6-phosphate + H2O <=> D-Glucosamine 6-phosphate + Acetate (R02059, EC 3.5.1.25). Catalysed by N-acetylglucosamine-6-phosphate deacetylase: nagA (RHD99_00430), nagA (RHD99_17605).
- N-Acetyl-D-glucosamine => N-Acetyl-D-glucosamine 6-phosphate. Protein N(pi)-phospho-L-histidine + N-Acetyl-D-glucosamine <=> Protein histidine + N-Acetyl-D-glucosamine 6-phosphate (R05199, EC 2.7.1.193). Catalysed by sugar PTS system EIIA component: crr (RHD99_06165); N-acetylglucosamine PTS system EIICBA or EIICB component: nagE (RHD99_17595).
- Chitobiose => N-Acetyl-D-glucosamine. Chitobiose + H2O <=> 2 N-Acetyl-D-glucosamine (R00022, EC 3.2.1.52). Catalysed by beta-N-acetylhexosaminidase: nagZ (RHD99_15235).
- N-Acetylmuramate => N-Acetylmuramic acid 6-phosphate. N-Acetylmuramate + Protein N(pi)-phospho-L-histidine <=> N-Acetylmuramic acid 6-phosphate + Protein histidine (R08559, EC 2.7.1.192). Catalysed by sugar PTS system EIIA component: crr; N-acetylmuramic acid PTS system EIICB component: murP (RHD99_09240).
- alpha-D-Glucose 6-phosphate <=> beta-D-Fructose 6-phosphate (R02740, EC 5.3.1.9). Catalysed by glucose-6-phosphate isomerase: pgi (RHD99_22350).
- alpha-D-Glucose 6-phosphate <=> D-Fructose 6-phosphate (R13199, EC 5.3.1.9). Catalysed by glucose-6-phosphate isomerase: pgi.
- D-Glucose 1-phosphate <=> ADP-glucose. ATP + D-Glucose 1-phosphate <=> Diphosphate + ADP-glucose (R00948, EC 2.7.7.27). Catalysed by glucose-1-phosphate adenylyltransferase: glgC (RHD99_01410).
- D-Glucose 1-phosphate => dTDP-glucose. dTTP + D-Glucose 1-phosphate <=> Diphosphate + dTDP-glucose (R02328, EC 2.7.7.24). Catalysed by glucose-1-phosphate thymidylyltransferase: rfbA (RHD99_08065).
- D-Mannose => D-Mannose 6-phosphate. Protein N(pi)-phospho-L-histidine + D-Mannose <=> Protein histidine + D-Mannose 6-phosphate (R02630, EC 2.7.1.191). Catalysed by mannose PTS system EIIAB component: manX (RHD99_10100).
- D-Glucose => alpha-D-Glucose 6-phosphate. Protein N(pi)-phospho-L-histidine + D-Glucose <=> Protein histidine + alpha-D-Glucose 6-phosphate (R02738, EC 2.7.1.199). Catalysed by sugar PTS system EIIA component: crr; glucose PTS system EIICB or EIICBA component: ptsG (RHD99_15260); maltose/glucose PTS system EIICB component: RHD99_00440; glucose PTS system EIICBA or EIICB component: RHD99_17960.

This pathway is Amino sugar and nucleotide sugar metabolism - Buttiauxella selenatireducens.
KEGG pathway bsel00520
Class: Metabolism > Glycan biosynthesis and metabolism

[Modules complete in this genome]
- UDP-Glc biosynthesis, Glc => UDP-Glc (M00549)
- UDP-Gal biosynthesis, Gal => UDP-Gal (M00554)
- UDP-GlcNAc biosynthesis, prokaryotes, Fru-6P => UDP-GlcNAc (M00909)
- UDP-MurNAc biosynthesis, Fru-6P => UDP-MurNAc (M00995)
- GDP-Man biosynthesis, Fru-6P => GDP-Man (M01000)
